A KEGG organism pathway
Organism: Nonlabens tegetincola (Prokaryotes > Bacteria > Bacteroidota > Nonlabens)
Derived from the reference map by orthology, which does not show that the pathway is active here.
Only part of this genome's gene assignments is listed here.

## Reactions
L-Glutamate <=> D-Glutamate (R00260, EC 5.1.1.3). Catalysed by glutamate racemase: BST91_12110.

The pathway described above: D-Amino acid metabolism - Nonlabens tegetincola
KEGG pathway nsd00470
Class: Metabolism > Metabolism of other amino acids
